A KEGG organism pathway
Organism: Acidisarcina polymorpha (Prokaryotes > Bacteria > Acidobacteriota > Acidisarcina)
Derived from the reference map by orthology, which does not show that the pathway is active here.

[Reaction sequence 1 (genes listed for only part of it)]
(1) UDP-N-acetyl-alpha-D-glucosamine => UDP-3-O-(3-hydroxytetradecanoyl)-N-acetylglucosamine. (3R)-3-Hydroxytetradecanoyl-[acyl-carrier protein] + UDP-N-acetyl-alpha-D-glucosamine <=> Acyl-carrier protein + UDP-3-O-(3-hydroxytetradecanoyl)-N-acetylglucosamine (R04567, EC 2.3.1.129). Catalysed by UDP-N-acetylglucosamine acyltransferase: ACPOL_3823.
(2) UDP-3-O-(3-hydroxytetradecanoyl)-N-acetylglucosamine => UDP-3-O-(3-hydroxytetradecanoyl)-D-glucosamine. UDP-3-O-(3-hydroxytetradecanoyl)-N-acetylglucosamine + H2O <=> UDP-3-O-(3-hydroxytetradecanoyl)-D-glucosamine + Acetate (R04587, EC 3.5.1.108). Catalysed by UDP-3-O-[3-hydroxymyristoyl] N-acetylglucosamine deacetylase: ACPOL_3925.
(3) UDP-3-O-(3-hydroxytetradecanoyl)-D-glucosamine => UDP-2,3-bis(3-hydroxytetradecanoyl)glucosamine. UDP-3-O-(3-hydroxytetradecanoyl)-D-glucosamine + (3R)-3-Hydroxytetradecanoyl-[acyl-carrier protein] <=> UDP-2,3-bis(3-hydroxytetradecanoyl)glucosamine + Acyl-carrier protein (R04550, EC 2.3.1.191). Catalysed by UDP-3-O-[3-hydroxymyristoyl] glucosamine N-acyltransferase: ACPOL_5439, ACPOL_1685.
(4) UDP-2,3-bis(3-hydroxytetradecanoyl)glucosamine => Lipid X. UDP-2,3-bis(3-hydroxytetradecanoyl)glucosamine + H2O <=> UMP + Lipid X (R04549, EC 3.6.1.54). Catalysed by UDP-2,3-diacylglucosamine hydrolase: ACPOL_3824.
(5) UDP-2,3-bis(3-hydroxytetradecanoyl)glucosamine + Lipid X => Lipid A disaccharide. UDP-2,3-bis(3-hydroxytetradecanoyl)glucosamine + Lipid X <=> UDP + Lipid A disaccharide (R04606, EC 2.4.1.182). Catalysed by lipid-A-disaccharide synthase: ACPOL_5746.
(6) Lipid A disaccharide => 2,3,2'3'-Tetrakis(3-hydroxytetradecanoyl)-D-glucosaminyl-1,6-beta-D-glucosamine 1,4'-bisphosphate. ATP + Lipid A disaccharide <=> ADP + 2,3,2'3'-Tetrakis(3-hydroxytetradecanoyl)-D-glucosaminyl-1,6-beta-D-glucosamine 1,4'-bisphosphate (R04657, EC 2.7.1.130). Catalysed by tetraacyldisaccharide 4'-kinase: ACPOL_6102.
(7) 2,3,2'3'-Tetrakis(3-hydroxytetradecanoyl)-D-glucosaminyl-1,6-beta-D-glucosamine 1,4'-bisphosphate => 3-Deoxy-D-manno-octulosonyl-lipid IV(A). 2,3,2'3'-Tetrakis(3-hydroxytetradecanoyl)-D-glucosaminyl-1,6-beta-D-glucosamine 1,4'-bisphosphate + CMP-3-deoxy-D-manno-octulosonate <=> 3-Deoxy-D-manno-octulosonyl-lipid IV(A) + CMP (R04658, EC 2.4.99.12). Catalysed by 3-deoxy-D-manno-octulosonic-acid transferase: ACPOL_6103.
(8) 3-Deoxy-D-manno-octulosonyl-lipid IV(A) => KDO2-lipid IVA. 3-Deoxy-D-manno-octulosonyl-lipid IV(A) + CMP-3-deoxy-D-manno-octulosonate <=> KDO2-lipid IVA + CMP (R05074, EC 2.4.99.13). Catalysed by 3-deoxy-D-manno-octulosonic-acid transferase: ACPOL_6103.
(9) KDO2-lipid IVA => Lauroyl-KDO2-lipid IV(A). Dodecanoyl-[acyl-carrier protein] + KDO2-lipid IVA <=> Lauroyl-KDO2-lipid IV(A) + Acyl-carrier protein (R05146, EC 2.3.1.241). Catalysed by Kdo2-lipid IVA lauroyltransferase/acyltransferase: ACPOL_2427.
(10) Lauroyl-KDO2-lipid IV(A) => KDO2-lipid A. Reaction R05075. No gene is listed for this step.

[Further reactions]
Lipid IVB => Deacyl-lipid IVB. Lipid IVB + H2O <=> Deacyl-lipid IVB + (R)-3-Hydroxymyristic acid (R12198, EC 3.1.1.-). Catalysed by lipid A 3-O-deacylase: ACPOL_1046.
2,3,2'3'-Tetrakis(3-hydroxytetradecanoyl)-D-glucosaminyl-1,6-beta-D-glucosamine 1,4'-bisphosphate => Deacyl-lipid IVA. 2,3,2'3'-Tetrakis(3-hydroxytetradecanoyl)-D-glucosaminyl-1,6-beta-D-glucosamine 1,4'-bisphosphate + H2O <=> Deacyl-lipid IVA + (R)-3-Hydroxymyristic acid (R12199, EC 3.1.1.-). Catalysed by lipid A 3-O-deacylase: ACPOL_1046.
D-Arabinose 5-phosphate => 3-Deoxy-D-manno-octulosonate 8-phosphate. 3-Deoxy-D-manno-octulosonate 8-phosphate + Orthophosphate <=> Phosphoenolpyruvate + D-Arabinose 5-phosphate + H2O (R03254, EC 2.5.1.55). Catalysed by 2-dehydro-3-deoxyphosphooctonate aldolase (KDO 8-P synthase): ACPOL_6698.
3-Deoxy-D-manno-octulosonate 8-phosphate => 3-Deoxy-D-manno-octulosonate. 3-Deoxy-D-manno-octulosonate 8-phosphate + H2O <=> 3-Deoxy-D-manno-octulosonate + Orthophosphate (R03350, EC 3.1.3.45). Catalysed by 3-deoxy-D-manno-octulosonate 8-phosphate phosphatase (KDO 8-P phosphatase): ACPOL_3849, ACPOL_2206, ACPOL_3069.
3-Deoxy-D-manno-octulosonate => CMP-3-deoxy-D-manno-octulosonate. CTP + 3-Deoxy-D-manno-octulosonate <=> Diphosphate + CMP-3-deoxy-D-manno-octulosonate (R03351, EC 2.7.7.38). Catalysed by 3-deoxy-manno-octulosonate cytidylyltransferase (CMP-KDO synthetase): ACPOL_1365.
Sedoheptulose 7-phosphate <=> D-glycero-beta-D-manno-Heptose 7-phosphate (R05645, EC 5.3.1.28). Catalysed by D-sedoheptulose 7-phosphate isomerase: ACPOL_2205, ACPOL_2473.
D-glycero-beta-D-manno-Heptose 7-phosphate => D-glycero-beta-D-manno-Heptose 1,7-bisphosphate. ATP + D-glycero-beta-D-manno-Heptose 7-phosphate <=> ADP + D-glycero-beta-D-manno-Heptose 1,7-bisphosphate (R05646, EC 2.7.1.167). Catalysed by D-beta-D-heptose 7-phosphate kinase / D-beta-D-heptose 1-phosphate adenosyltransferase: ACPOL_4149.
D-glycero-beta-D-manno-Heptose 1,7-bisphosphate => D-glycero-beta-D-manno-Heptose 1-phosphate. D-glycero-beta-D-manno-Heptose 1,7-bisphosphate + H2O <=> D-glycero-beta-D-manno-Heptose 1-phosphate + Orthophosphate (R05647, EC 3.1.3.82). Catalysed by D-glycero-D-manno-heptose 1,7-bisphosphate phosphatase: ACPOL_4150.
D-glycero-beta-D-manno-Heptose 1-phosphate => ADP-D-glycero-beta-D-manno-heptose. ATP + D-glycero-beta-D-manno-Heptose 1-phosphate <=> Diphosphate + ADP-D-glycero-beta-D-manno-heptose (R05644, EC 2.7.7.70). Catalysed by D-beta-D-heptose 7-phosphate kinase / D-beta-D-heptose 1-phosphate adenosyltransferase: ACPOL_4149.
Sedoheptulose 7-phosphate <=> D-glycero-alpha-D-manno-Heptose 7-phosphate (R09769, EC 5.3.1.28). Catalysed by D-sedoheptulose 7-phosphate isomerase: ACPOL_2205, ACPOL_2473.
D-glycero-alpha-D-manno-Heptose 7-phosphate => D-glycero-alpha-D-manno-Heptose 1,7-bisphosphate. D-glycero-alpha-D-manno-Heptose 7-phosphate + ATP <=> D-glycero-alpha-D-manno-Heptose 1,7-bisphosphate + ADP (R09770, EC 2.7.1.168). Catalysed by D-glycero-alpha-D-manno-heptose-7-phosphate kinase: ACPOL_2477.
D-glycero-alpha-D-manno-Heptose 1,7-bisphosphate => D-glycero-alpha-D-manno-Heptose 1-phosphate. D-glycero-alpha-D-manno-Heptose 1,7-bisphosphate + H2O <=> D-glycero-alpha-D-manno-Heptose 1-phosphate + Orthophosphate (R09771, EC 3.1.3.83). Catalysed by D-glycero-D-manno-heptose 1,7-bisphosphate phosphatase: ACPOL_4150.
Octadecanoyl-[acyl-carrier protein] + H. pylori KDO2-lipid IVA <=> Stearoyl-KDO2-lipid IVA + Acyl-carrier protein (R12193, EC 2.3.1.-). Catalysed by Kdo2-lipid IVA lauroyltransferase/acyltransferase: ACPOL_2427.
D-Arabinose 5-phosphate <=> D-Ribulose 5-phosphate (R01530, EC 5.3.1.13). Catalysed by arabinose-5-phosphate isomerase: ACPOL_5410.
3-Deoxy-D-manno-octulosonyl-lipid IV(A) + CMP-3-deoxy-D-manno-octulosonate <=> Di[3-deoxy-D-manno-octulosonyl]-lipid IV(A) + CMP (R06285, EC 2.4.99.13). Catalysed by 3-deoxy-D-manno-octulosonic-acid transferase: ACPOL_6103.

[Other genes on the map]
ACPOL_6101: Lipopolysaccharide heptosyltransferase I [K02841; EC 2.4.99.23]

The pathway described above: Lipopolysaccharide biosynthesis - Acidisarcina polymorpha
KEGG pathway abas00540
Class: Metabolism > Glycan biosynthesis and metabolism
